Vitamins and Cofactor Biosynthesis in Gillisia limnaea DSM 15749
Subsystem of EMBL GEMs Gillisia limnaea DSM 15749, a genome-scale metabolic model of Gillisia limnaea DSM 15749. It holds 3 reactions and 3 genes.
The model file names no subsystems; reactions are grouped by the subsystem or pathway that their identifiers have in BiGG, VMH, KEGG or MetaCyc, so a group may be only a fragment of its pathway.

- CoA + H2O → 2 H+ + Pantetheine 4'-phosphate + Adenosine 3',5'-bisphosphate in the cytosol. Acyl Carrier Protein Synthase (EC 3.6.1.-), encoded by WP_006990248.1.
- 2 S-Adenosyl-L-methionine + Coproporphyrinogen III + 2 NADPH + 2 Ferredoxin (oxidized form 4:2) → 2 CO2 + 2 5'-Deoxyadenosine + 2 H+ + 2 L-Methionine + 2 NADP+ + Protoporphyrinogen IX + 2 Ferredoxin (reduced form 4:2) in the cytosol. Oxygen Independent coproporphyrinogen-III oxidase, encoded by WP_006989553.1.
- D-4'-Phosphopantothenate + CTP + L-Cysteine → N-((R)-4-Phosphopantothenoyl)-L-cysteine + CDP + H+ + Phosphate in the cytosol. Phosphopantothenate-cysteine ligase (EC 6.3.2.5), encoded by WP_006989984.1.